Organism: Salinivirga cyanobacteriivorans L21-Spi-D4, genome GCF_001443605.1 (Bacteroidota); 3 of 4 orthologous groups of one pathway present.

- SerA, Phosphoglycerate dehydrogenase (COG0111; EC 1.1.1.95): L21SP5_RS00325 (WP_057951385.1, 307 aa), L21SP5_RS10200 (WP_057953147.1, 312 aa)
  (2R)-3-phosphoglycerate + NAD(+) = 3-phosphooxypyruvate + NADH + H(+)
- SerC, Phosphoserine aminotransferase (COG1932; EC 2.6.1.52): L21SP5_RS00330 (WP_057951386.1, 358 aa)
  (1) O-phospho-L-serine + 2-oxoglutarate = 3-phosphooxypyruvate + L-glutamate. (2) 4-(phosphooxy)-L-threonine + 2-oxoglutarate = (R)-3-hydroxy-2-oxo-4-phosphooxybutanoate + L-glutamate
- GlyA, Glycine/serine hydroxymethyltransferase (COG0112; EC 2.1.2.1): L21SP5_RS17195 (WP_057954424.1, 426 aa)
  (6R)-5,10-methylene-5,6,7,8-tetrahydrofolate + glycine + H2O = (6S)-5,6,7,8-tetrahydrofolate + L-serine
Not found in this genome: SerB (COG0560)

Pathway or system: Serine biosynthesis.
